Eucgr.J00019 targets (part 5 of 6)
Eucalyptus grandis, PlantRegMap

Method: promoter scan with the factor's binding motif, no further support

Genes with the motif in their promoter, continued:
Eucgr.H03483, Eucgr.H03484, Eucgr.H03486, Eucgr.H03487, Eucgr.H03494, Eucgr.H03496, Eucgr.H03499, Eucgr.H03511, Eucgr.H03513, Eucgr.H03515, Eucgr.H03517, Eucgr.H03519, Eucgr.H03521, Eucgr.H03536, Eucgr.H03542, Eucgr.H03553, Eucgr.H03560, Eucgr.H03561, Eucgr.H03563, Eucgr.H03564, Eucgr.H03568, Eucgr.H03572, Eucgr.H03578, Eucgr.H03579, Eucgr.H03589,
Eucgr.H03590, Eucgr.H03593, Eucgr.H03608, Eucgr.H03639, Eucgr.H03641, Eucgr.H03642, Eucgr.H03644, Eucgr.H03648, Eucgr.H03651, Eucgr.H03659, Eucgr.H03660, Eucgr.H03665, Eucgr.H03670, Eucgr.H03685, Eucgr.H03686, Eucgr.H03690, Eucgr.H03693, Eucgr.H03694, Eucgr.H03706, Eucgr.H03707, Eucgr.H03708, Eucgr.H03723, Eucgr.H03724, Eucgr.H03746, Eucgr.H03750,
Eucgr.H03761, Eucgr.H03769, Eucgr.H03770, Eucgr.H03792, Eucgr.H03796, Eucgr.H03807, Eucgr.H03809, Eucgr.H03812, Eucgr.H03819, Eucgr.H03829, Eucgr.H03835, Eucgr.H03838, Eucgr.H03842, Eucgr.H03843, Eucgr.H03845, Eucgr.H03846, Eucgr.H03847, Eucgr.H03855, Eucgr.H03857, Eucgr.H03861, Eucgr.H03862, Eucgr.H03866, Eucgr.H03867, Eucgr.H03870, Eucgr.H03871,
Eucgr.H03873, Eucgr.H03882, Eucgr.H03883, Eucgr.H03886, Eucgr.H03888, Eucgr.H03889, Eucgr.H03891, Eucgr.H03892, Eucgr.H03894, Eucgr.H03895, Eucgr.H03896, Eucgr.H03897, Eucgr.H03900, Eucgr.H03901, Eucgr.H03905, Eucgr.H03907, Eucgr.H03909, Eucgr.H03914, Eucgr.H03916, Eucgr.H03917, Eucgr.H03918, Eucgr.H03919, Eucgr.H03922, Eucgr.H03925, Eucgr.H03927,
Eucgr.H03930, Eucgr.H03931, Eucgr.H03935, Eucgr.H03942, Eucgr.H03948, Eucgr.H03950, Eucgr.H03953, Eucgr.H03954, Eucgr.H03963, Eucgr.H03968, Eucgr.H03970, Eucgr.H03971, Eucgr.H03972, Eucgr.H03978, Eucgr.H03983, Eucgr.H03986, Eucgr.H03988, Eucgr.H03989, Eucgr.H03992, Eucgr.H03994, Eucgr.H03997, Eucgr.H04001, Eucgr.H04002, Eucgr.H04005, Eucgr.H04007,
Eucgr.H04016, Eucgr.H04017, Eucgr.H04018, Eucgr.H04019, Eucgr.H04020, Eucgr.H04027, Eucgr.H04029, Eucgr.H04032, Eucgr.H04033, Eucgr.H04034, Eucgr.H04035, Eucgr.H04037, Eucgr.H04040, Eucgr.H04042, Eucgr.H04045, Eucgr.H04049, Eucgr.H04052, Eucgr.H04055, Eucgr.H04058, Eucgr.H04073, Eucgr.H04076, Eucgr.H04079, Eucgr.H04082, Eucgr.H04085, Eucgr.H04087,
Eucgr.H04088, Eucgr.H04090, Eucgr.H04092, Eucgr.H04095, Eucgr.H04096, Eucgr.H04097, Eucgr.H04099, Eucgr.H04100, Eucgr.H04102, Eucgr.H04109, Eucgr.H04110, Eucgr.H04112, Eucgr.H04113, Eucgr.H04114, Eucgr.H04119, Eucgr.H04121, Eucgr.H04123, Eucgr.H04132, Eucgr.H04136, Eucgr.H04140, Eucgr.H04141, Eucgr.H04153, Eucgr.H04154, Eucgr.H04156, Eucgr.H04164,
Eucgr.H04167, Eucgr.H04174, Eucgr.H04178, Eucgr.H04184, Eucgr.H04187, Eucgr.H04207, Eucgr.H04209, Eucgr.H04212, Eucgr.H04213, Eucgr.H04215, Eucgr.H04216, Eucgr.H04218, Eucgr.H04222, Eucgr.H04224, Eucgr.H04225, Eucgr.H04227, Eucgr.H04232, Eucgr.H04233, Eucgr.H04240, Eucgr.H04242, Eucgr.H04251, Eucgr.H04253, Eucgr.H04255, Eucgr.H04257, Eucgr.H04259,
Eucgr.H04260, Eucgr.H04261, Eucgr.H04264, Eucgr.H04289, Eucgr.H04296, Eucgr.H04298, Eucgr.H04303, Eucgr.H04312, Eucgr.H04313, Eucgr.H04314, Eucgr.H04316, Eucgr.H04321, Eucgr.H04324, Eucgr.H04330, Eucgr.H04335, Eucgr.H04337, Eucgr.H04338, Eucgr.H04340, Eucgr.H04350, Eucgr.H04364, Eucgr.H04365, Eucgr.H04367, Eucgr.H04368, Eucgr.H04375, Eucgr.H04378,
Eucgr.H04380, Eucgr.H04384, Eucgr.H04385, Eucgr.H04394, Eucgr.H04401, Eucgr.H04408, Eucgr.H04409, Eucgr.H04412, Eucgr.H04413, Eucgr.H04415, Eucgr.H04417, Eucgr.H04421, Eucgr.H04422, Eucgr.H04423, Eucgr.H04425, Eucgr.H04428, Eucgr.H04430, Eucgr.H04431, Eucgr.H04432, Eucgr.H04434, Eucgr.H04435, Eucgr.H04444, Eucgr.H04448, Eucgr.H04452, Eucgr.H04463,
Eucgr.H04469, Eucgr.H04474, Eucgr.H04476, Eucgr.H04480, Eucgr.H04482, Eucgr.H04483, Eucgr.H04487, Eucgr.H04489, Eucgr.H04495, Eucgr.H04496, Eucgr.H04501, Eucgr.H04503, Eucgr.H04507, Eucgr.H04508, Eucgr.H04509, Eucgr.H04517, Eucgr.H04533, Eucgr.H04536, Eucgr.H04541, Eucgr.H04551, Eucgr.H04554, Eucgr.H04559, Eucgr.H04575, Eucgr.H04589, Eucgr.H04592,
Eucgr.H04596, Eucgr.H04599, Eucgr.H04604, Eucgr.H04607, Eucgr.H04608, Eucgr.H04611, Eucgr.H04617, Eucgr.H04618, Eucgr.H04621, Eucgr.H04624, Eucgr.H04629, Eucgr.H04631, Eucgr.H04632, Eucgr.H04633, Eucgr.H04635, Eucgr.H04638, Eucgr.H04639, Eucgr.H04648, Eucgr.H04652, Eucgr.H04655, Eucgr.H04656, Eucgr.H04661, Eucgr.H04663, Eucgr.H04665, Eucgr.H04669,
Eucgr.H04670, Eucgr.H04674, Eucgr.H04675, Eucgr.H04676, Eucgr.H04677, Eucgr.H04683, Eucgr.H04685, Eucgr.H04687, Eucgr.H04691, Eucgr.H04692, Eucgr.H04696, Eucgr.H04699, Eucgr.H04700, Eucgr.H04702, Eucgr.H04703, Eucgr.H04705, Eucgr.H04711, Eucgr.H04712, Eucgr.H04722, Eucgr.H04725, Eucgr.H04727, Eucgr.H04728, Eucgr.H04732, Eucgr.H04734, Eucgr.H04742,
Eucgr.H04753, Eucgr.H04754, Eucgr.H04760, Eucgr.H04762, Eucgr.H04764, Eucgr.H04768, Eucgr.H04769, Eucgr.H04773, Eucgr.H04774, Eucgr.H04775, Eucgr.H04776, Eucgr.H04781, Eucgr.H04782, Eucgr.H04783, Eucgr.H04784, Eucgr.H04785, Eucgr.H04788, Eucgr.H04807, Eucgr.H04812, Eucgr.H04814, Eucgr.H04815, Eucgr.H04817, Eucgr.H04821, Eucgr.H04824, Eucgr.H04825,
Eucgr.H04826, Eucgr.H04837, Eucgr.H04838, Eucgr.H04844, Eucgr.H04847, Eucgr.H04850, Eucgr.H04854, Eucgr.H04862, Eucgr.H04866, Eucgr.H04867, Eucgr.H04871, Eucgr.H04886, Eucgr.H04887, Eucgr.H04895, Eucgr.H04903, Eucgr.H04907, Eucgr.H04909, Eucgr.H04923, Eucgr.H04927, Eucgr.H04929, Eucgr.H04933, Eucgr.H04935, Eucgr.H04936, Eucgr.H04940, Eucgr.H04942,
Eucgr.H04946, Eucgr.H04956, Eucgr.H04959, Eucgr.H04962, Eucgr.H04963, Eucgr.H04964, Eucgr.H04966, Eucgr.H04967, Eucgr.H04969, Eucgr.H04974, Eucgr.H04975, Eucgr.H04977, Eucgr.H04978, Eucgr.H04981, Eucgr.H04984, Eucgr.H04994, Eucgr.H04996, Eucgr.H05000, Eucgr.H05009, Eucgr.H05012, Eucgr.H05015, Eucgr.H05018, Eucgr.H05044, Eucgr.H05045, Eucgr.H05049,
Eucgr.H05054, Eucgr.H05059, Eucgr.H05062, Eucgr.H05064, Eucgr.H05066, Eucgr.H05068, Eucgr.H05073, Eucgr.H05076, Eucgr.H05080, Eucgr.H05082, Eucgr.H05084, Eucgr.H05086, Eucgr.H05088, Eucgr.H05096, Eucgr.H05097, Eucgr.H05103, Eucgr.H05104, Eucgr.H05108, Eucgr.H05109, Eucgr.H05116, Eucgr.H05121, Eucgr.H05123, Eucgr.H05125, Eucgr.H05139, Eucgr.H05145,
Eucgr.H05147, Eucgr.H05148, Eucgr.H05149, Eucgr.I00011, Eucgr.I00012, Eucgr.I00014, Eucgr.I00018, Eucgr.I00019, Eucgr.I00021, Eucgr.I00033, Eucgr.I00036, Eucgr.I00039, Eucgr.I00040, Eucgr.I00046, Eucgr.I00050, Eucgr.I00052, Eucgr.I00055, Eucgr.I00058, Eucgr.I00060, Eucgr.I00061, Eucgr.I00066, Eucgr.I00068, Eucgr.I00076, Eucgr.I00079, Eucgr.I00081,
Eucgr.I00087, Eucgr.I00089, Eucgr.I00094, Eucgr.I00098, Eucgr.I00106, Eucgr.I00116, Eucgr.I00117, Eucgr.I00122, Eucgr.I00132, Eucgr.I00139, Eucgr.I00146, Eucgr.I00148, Eucgr.I00159, Eucgr.I00162, Eucgr.I00167, Eucgr.I00170, Eucgr.I00172, Eucgr.I00179, Eucgr.I00180, Eucgr.I00183, Eucgr.I00185, Eucgr.I00186, Eucgr.I00187, Eucgr.I00188, Eucgr.I00193,
Eucgr.I00194, Eucgr.I00195, Eucgr.I00196, Eucgr.I00199, Eucgr.I00201, Eucgr.I00203, Eucgr.I00205, Eucgr.I00210, Eucgr.I00211, Eucgr.I00215, Eucgr.I00217, Eucgr.I00219, Eucgr.I00223, Eucgr.I00224, Eucgr.I00225, Eucgr.I00227, Eucgr.I00230, Eucgr.I00237, Eucgr.I00238, Eucgr.I00241, Eucgr.I00242, Eucgr.I00246, Eucgr.I00248, Eucgr.I00254, Eucgr.I00261,
Eucgr.I00271, Eucgr.I00274, Eucgr.I00275, Eucgr.I00276, Eucgr.I00277, Eucgr.I00282, Eucgr.I00284, Eucgr.I00286, Eucgr.I00287, Eucgr.I00289, Eucgr.I00294, Eucgr.I00295, Eucgr.I00297, Eucgr.I00299, Eucgr.I00303, Eucgr.I00304, Eucgr.I00312, Eucgr.I00313, Eucgr.I00316, Eucgr.I00317, Eucgr.I00320, Eucgr.I00321, Eucgr.I00325, Eucgr.I00326, Eucgr.I00327,
Eucgr.I00328, Eucgr.I00329, Eucgr.I00332, Eucgr.I00333, Eucgr.I00334, Eucgr.I00335, Eucgr.I00337, Eucgr.I00340, Eucgr.I00343, Eucgr.I00344, Eucgr.I00355, Eucgr.I00356, Eucgr.I00357, Eucgr.I00370, Eucgr.I00373, Eucgr.I00374, Eucgr.I00382, Eucgr.I00388, Eucgr.I00395, Eucgr.I00403, Eucgr.I00408, Eucgr.I00409, Eucgr.I00410, Eucgr.I00416, Eucgr.I00421,
Eucgr.I00424, Eucgr.I00425, Eucgr.I00434, Eucgr.I00435, Eucgr.I00436, Eucgr.I00437, Eucgr.I00440, Eucgr.I00444, Eucgr.I00445, Eucgr.I00447, Eucgr.I00454, Eucgr.I00470, Eucgr.I00472, Eucgr.I00474, Eucgr.I00476, Eucgr.I00477, Eucgr.I00479, Eucgr.I00481, Eucgr.I00485, Eucgr.I00492, Eucgr.I00493, Eucgr.I00501, Eucgr.I00512, Eucgr.I00514, Eucgr.I00516,
Eucgr.I00520, Eucgr.I00524, Eucgr.I00534, Eucgr.I00539, Eucgr.I00540, Eucgr.I00541, Eucgr.I00547, Eucgr.I00548, Eucgr.I00555, Eucgr.I00558, Eucgr.I00559, Eucgr.I00561, Eucgr.I00566, Eucgr.I00569, Eucgr.I00571, Eucgr.I00575, Eucgr.I00577, Eucgr.I00580, Eucgr.I00584, Eucgr.I00591, Eucgr.I00604, Eucgr.I00605, Eucgr.I00609, Eucgr.I00614, Eucgr.I00623,
Eucgr.I00627, Eucgr.I00635, Eucgr.I00637, Eucgr.I00640, Eucgr.I00644, Eucgr.I00649, Eucgr.I00650, Eucgr.I00654, Eucgr.I00659, Eucgr.I00660, Eucgr.I00668, Eucgr.I00670, Eucgr.I00671, Eucgr.I00687, Eucgr.I00688, Eucgr.I00689, Eucgr.I00692, Eucgr.I00694, Eucgr.I00705, Eucgr.I00710, Eucgr.I00711, Eucgr.I00712, Eucgr.I00713, Eucgr.I00714, Eucgr.I00717,
Eucgr.I00719, Eucgr.I00721, Eucgr.I00723, Eucgr.I00725, Eucgr.I00726, Eucgr.I00728, Eucgr.I00729, Eucgr.I00735, Eucgr.I00736, Eucgr.I00742, Eucgr.I00746, Eucgr.I00753, Eucgr.I00754, Eucgr.I00756, Eucgr.I00759, Eucgr.I00761, Eucgr.I00764, Eucgr.I00766, Eucgr.I00770, Eucgr.I00772, Eucgr.I00777, Eucgr.I00778, Eucgr.I00779, Eucgr.I00782, Eucgr.I00787,
Eucgr.I00789, Eucgr.I00797, Eucgr.I00803, Eucgr.I00805, Eucgr.I00807, Eucgr.I00808, Eucgr.I00819, Eucgr.I00823, Eucgr.I00824, Eucgr.I00840, Eucgr.I00844, Eucgr.I00845, Eucgr.I00856, Eucgr.I00863, Eucgr.I00876, Eucgr.I00879, Eucgr.I00882, Eucgr.I00885, Eucgr.I00888, Eucgr.I00893, Eucgr.I00907, Eucgr.I00910, Eucgr.I00914, Eucgr.I00915, Eucgr.I00916,
Eucgr.I00918, Eucgr.I00919, Eucgr.I00920, Eucgr.I00921, Eucgr.I00922, Eucgr.I00923, Eucgr.I00924, Eucgr.I00925, Eucgr.I00926, Eucgr.I00927, Eucgr.I00933, Eucgr.I00934, Eucgr.I00935, Eucgr.I00937, Eucgr.I00941, Eucgr.I00946, Eucgr.I00953, Eucgr.I00958, Eucgr.I00964, Eucgr.I00967, Eucgr.I00974, Eucgr.I00976, Eucgr.I00988, Eucgr.I00996, Eucgr.I00997,
Eucgr.I01000, Eucgr.I01006, Eucgr.I01007, Eucgr.I01011, Eucgr.I01018, Eucgr.I01025, Eucgr.I01030, Eucgr.I01039, Eucgr.I01040, Eucgr.I01043, Eucgr.I01047, Eucgr.I01049, Eucgr.I01050, Eucgr.I01052, Eucgr.I01055, Eucgr.I01058, Eucgr.I01060, Eucgr.I01063, Eucgr.I01066, Eucgr.I01070, Eucgr.I01072, Eucgr.I01073, Eucgr.I01077, Eucgr.I01078, Eucgr.I01081,
Eucgr.I01090, Eucgr.I01092, Eucgr.I01094, Eucgr.I01096, Eucgr.I01098, Eucgr.I01101, Eucgr.I01103, Eucgr.I01105, Eucgr.I01114, Eucgr.I01119, Eucgr.I01127, Eucgr.I01129, Eucgr.I01130, Eucgr.I01131, Eucgr.I01132, Eucgr.I01135, Eucgr.I01136, Eucgr.I01145, Eucgr.I01149, Eucgr.I01150, Eucgr.I01153, Eucgr.I01161, Eucgr.I01163, Eucgr.I01164, Eucgr.I01167,
Eucgr.I01168, Eucgr.I01169, Eucgr.I01170, Eucgr.I01173, Eucgr.I01175, Eucgr.I01178, Eucgr.I01180, Eucgr.I01181, Eucgr.I01182, Eucgr.I01187, Eucgr.I01193, Eucgr.I01204, Eucgr.I01206, Eucgr.I01211, Eucgr.I01213, Eucgr.I01219, Eucgr.I01220, Eucgr.I01221, Eucgr.I01232, Eucgr.I01235, Eucgr.I01237, Eucgr.I01238, Eucgr.I01241, Eucgr.I01248, Eucgr.I01251,
Eucgr.I01255, Eucgr.I01259, Eucgr.I01260, Eucgr.I01261, Eucgr.I01266, Eucgr.I01267, Eucgr.I01271, Eucgr.I01272, Eucgr.I01278, Eucgr.I01282, Eucgr.I01283, Eucgr.I01287, Eucgr.I01288, Eucgr.I01289, Eucgr.I01291, Eucgr.I01293, Eucgr.I01294, Eucgr.I01295, Eucgr.I01296, Eucgr.I01305, Eucgr.I01308, Eucgr.I01309, Eucgr.I01313, Eucgr.I01318, Eucgr.I01321,
Eucgr.I01323, Eucgr.I01326, Eucgr.I01332, Eucgr.I01333, Eucgr.I01335, Eucgr.I01342, Eucgr.I01343, Eucgr.I01347, Eucgr.I01358, Eucgr.I01364, Eucgr.I01370, Eucgr.I01372, Eucgr.I01374, Eucgr.I01376, Eucgr.I01379, Eucgr.I01383, Eucgr.I01386, Eucgr.I01388, Eucgr.I01395, Eucgr.I01398, Eucgr.I01405, Eucgr.I01407, Eucgr.I01408, Eucgr.I01410, Eucgr.I01412,
Eucgr.I01413, Eucgr.I01416, Eucgr.I01417, Eucgr.I01424, Eucgr.I01425, Eucgr.I01426, Eucgr.I01427, Eucgr.I01430, Eucgr.I01433, Eucgr.I01434, Eucgr.I01435, Eucgr.I01442, Eucgr.I01449, Eucgr.I01450, Eucgr.I01452, Eucgr.I01453, Eucgr.I01459, Eucgr.I01460, Eucgr.I01462, Eucgr.I01468, Eucgr.I01470, Eucgr.I01477, Eucgr.I01479, Eucgr.I01480, Eucgr.I01492,
Eucgr.I01493, Eucgr.I01494, Eucgr.I01507, Eucgr.I01508, Eucgr.I01510, Eucgr.I01513, Eucgr.I01514, Eucgr.I01516, Eucgr.I01517, Eucgr.I01519, Eucgr.I01525, Eucgr.I01526, Eucgr.I01531, Eucgr.I01532, Eucgr.I01537, Eucgr.I01538, Eucgr.I01541, Eucgr.I01542, Eucgr.I01548, Eucgr.I01561, Eucgr.I01562, Eucgr.I01566, Eucgr.I01573, Eucgr.I01576, Eucgr.I01579,
Eucgr.I01591, Eucgr.I01592, Eucgr.I01594, Eucgr.I01596, Eucgr.I01597, Eucgr.I01600, Eucgr.I01602, Eucgr.I01606, Eucgr.I01611, Eucgr.I01612, Eucgr.I01619, Eucgr.I01620, Eucgr.I01621, Eucgr.I01632, Eucgr.I01633, Eucgr.I01638, Eucgr.I01639, Eucgr.I01641, Eucgr.I01645, Eucgr.I01647, Eucgr.I01650, Eucgr.I01651, Eucgr.I01654, Eucgr.I01655, Eucgr.I01656,
Eucgr.I01660, Eucgr.I01663, Eucgr.I01666, Eucgr.I01667, Eucgr.I01668, Eucgr.I01669, Eucgr.I01672, Eucgr.I01673, Eucgr.I01689, Eucgr.I01693, Eucgr.I01695, Eucgr.I01696, Eucgr.I01697, Eucgr.I01698, Eucgr.I01700, Eucgr.I01702, Eucgr.I01706, Eucgr.I01707, Eucgr.I01709, Eucgr.I01713, Eucgr.I01723, Eucgr.I01724, Eucgr.I01729, Eucgr.I01732, Eucgr.I01733,
Eucgr.I01734, Eucgr.I01737, Eucgr.I01738, Eucgr.I01740, Eucgr.I01748, Eucgr.I01750, Eucgr.I01754, Eucgr.I01758, Eucgr.I01760, Eucgr.I01764, Eucgr.I01765, Eucgr.I01770, Eucgr.I01778, Eucgr.I01779, Eucgr.I01780, Eucgr.I01787, Eucgr.I01791, Eucgr.I01794, Eucgr.I01814, Eucgr.I01815, Eucgr.I01817, Eucgr.I01828, Eucgr.I01830, Eucgr.I01834, Eucgr.I01836,
Eucgr.I01837, Eucgr.I01838, Eucgr.I01839, Eucgr.I01840, Eucgr.I01841, Eucgr.I01850, Eucgr.I01860, Eucgr.I01861, Eucgr.I01862, Eucgr.I01868, Eucgr.I01870, Eucgr.I01877, Eucgr.I01884, Eucgr.I01888, Eucgr.I01897, Eucgr.I01906, Eucgr.I01913, Eucgr.I01914, Eucgr.I01926, Eucgr.I01938, Eucgr.I01940, Eucgr.I01941, Eucgr.I01943, Eucgr.I01953, Eucgr.I01954,
Eucgr.I01955, Eucgr.I01960, Eucgr.I01961, Eucgr.I01968, Eucgr.I01969, Eucgr.I01972, Eucgr.I01974, Eucgr.I01975, Eucgr.I01976, Eucgr.I01980, Eucgr.I01982, Eucgr.I01991, Eucgr.I01995, Eucgr.I02001, Eucgr.I02003, Eucgr.I02005, Eucgr.I02009, Eucgr.I02010, Eucgr.I02011, Eucgr.I02016, Eucgr.I02023, Eucgr.I02024, Eucgr.I02037, Eucgr.I02038, Eucgr.I02039,
Eucgr.I02041, Eucgr.I02044, Eucgr.I02048, Eucgr.I02049, Eucgr.I02059, Eucgr.I02060, Eucgr.I02063, Eucgr.I02064, Eucgr.I02070, Eucgr.I02074, Eucgr.I02075, Eucgr.I02079, Eucgr.I02081, Eucgr.I02084, Eucgr.I02089, Eucgr.I02092, Eucgr.I02093, Eucgr.I02096, Eucgr.I02105, Eucgr.I02107, Eucgr.I02108, Eucgr.I02113, Eucgr.I02115, Eucgr.I02120, Eucgr.I02122,
Eucgr.I02123, Eucgr.I02124, Eucgr.I02125, Eucgr.I02126, Eucgr.I02133, Eucgr.I02135, Eucgr.I02137, Eucgr.I02142, Eucgr.I02146, Eucgr.I02150, Eucgr.I02157, Eucgr.I02158, Eucgr.I02172, Eucgr.I02176, Eucgr.I02193, Eucgr.I02201, Eucgr.I02203, Eucgr.I02204, Eucgr.I02208, Eucgr.I02216, Eucgr.I02220, Eucgr.I02222, Eucgr.I02223, Eucgr.I02224, Eucgr.I02228,
Eucgr.I02229, Eucgr.I02232, Eucgr.I02242, Eucgr.I02246, Eucgr.I02251, Eucgr.I02267, Eucgr.I02269, Eucgr.I02270, Eucgr.I02271, Eucgr.I02273, Eucgr.I02274, Eucgr.I02275, Eucgr.I02278, Eucgr.I02283, Eucgr.I02284, Eucgr.I02285, Eucgr.I02286, Eucgr.I02287, Eucgr.I02289, Eucgr.I02291, Eucgr.I02294, Eucgr.I02310, Eucgr.I02314, Eucgr.I02315, Eucgr.I02325,
Eucgr.I02329, Eucgr.I02338, Eucgr.I02342, Eucgr.I02343, Eucgr.I02347, Eucgr.I02348, Eucgr.I02350, Eucgr.I02352, Eucgr.I02354, Eucgr.I02356, Eucgr.I02357, Eucgr.I02358, Eucgr.I02362, Eucgr.I02364, Eucgr.I02365, Eucgr.I02366, Eucgr.I02367, Eucgr.I02368, Eucgr.I02369, Eucgr.I02370, Eucgr.I02371, Eucgr.I02372, Eucgr.I02375, Eucgr.I02378, Eucgr.I02382,
Eucgr.I02384, Eucgr.I02385, Eucgr.I02393, Eucgr.I02397, Eucgr.I02401, Eucgr.I02402, Eucgr.I02407, Eucgr.I02408, Eucgr.I02410, Eucgr.I02411, Eucgr.I02415, Eucgr.I02416, Eucgr.I02417, Eucgr.I02422, Eucgr.I02431, Eucgr.I02432, Eucgr.I02434, Eucgr.I02437, Eucgr.I02439, Eucgr.I02446, Eucgr.I02448, Eucgr.I02450, Eucgr.I02451, Eucgr.I02452, Eucgr.I02454,
Eucgr.I02456, Eucgr.I02457, Eucgr.I02458, Eucgr.I02459, Eucgr.I02468, Eucgr.I02470, Eucgr.I02471, Eucgr.I02475, Eucgr.I02482, Eucgr.I02483, Eucgr.I02486, Eucgr.I02488, Eucgr.I02489, Eucgr.I02490, Eucgr.I02501, Eucgr.I02508, Eucgr.I02510, Eucgr.I02511, Eucgr.I02513, Eucgr.I02515, Eucgr.I02518, Eucgr.I02519, Eucgr.I02521, Eucgr.I02524, Eucgr.I02526,
Eucgr.I02529, Eucgr.I02535, Eucgr.I02538, Eucgr.I02539, Eucgr.I02541, Eucgr.I02566, Eucgr.I02567, Eucgr.I02571, Eucgr.I02577, Eucgr.I02580, Eucgr.I02581, Eucgr.I02583, Eucgr.I02593, Eucgr.I02594, Eucgr.I02596, Eucgr.I02597, Eucgr.I02600, Eucgr.I02604, Eucgr.I02605, Eucgr.I02606, Eucgr.I02607, Eucgr.I02611, Eucgr.I02616, Eucgr.I02619, Eucgr.I02621,
Eucgr.I02622, Eucgr.I02628, Eucgr.I02631, Eucgr.I02632, Eucgr.I02633, Eucgr.I02634, Eucgr.I02635, Eucgr.I02654, Eucgr.I02657, Eucgr.I02659, Eucgr.I02660, Eucgr.I02661, Eucgr.I02662, Eucgr.I02665, Eucgr.I02666, Eucgr.I02667, Eucgr.I02668, Eucgr.I02670, Eucgr.I02674, Eucgr.I02676, Eucgr.I02679, Eucgr.I02686, Eucgr.I02690, Eucgr.I02693, Eucgr.I02695,
Eucgr.I02696, Eucgr.I02697, Eucgr.I02703, Eucgr.I02706, Eucgr.I02708, Eucgr.I02709, Eucgr.I02715, Eucgr.I02716, Eucgr.I02722, Eucgr.I02727, Eucgr.I02729, Eucgr.I02734, Eucgr.I02737, Eucgr.I02739, Eucgr.I02744, Eucgr.I02746, Eucgr.I02758, Eucgr.I02761, Eucgr.I02762, Eucgr.I02768, Eucgr.I02769, Eucgr.I02770, Eucgr.I02772, Eucgr.I02775, Eucgr.I02776,
Eucgr.I02777, Eucgr.I02778, Eucgr.I02784, Eucgr.I02785, Eucgr.I02786, Eucgr.I02787, Eucgr.I02788, Eucgr.I02790, Eucgr.I02791, Eucgr.I02794, Eucgr.I02798, Eucgr.I02803, Eucgr.I02806, Eucgr.I02807, Eucgr.I02809, Eucgr.J00009, Eucgr.J00011, Eucgr.J00016, Eucgr.J00019, Eucgr.J00020, Eucgr.J00024, Eucgr.J00031, Eucgr.J00032, Eucgr.J00034, Eucgr.J00038,
Eucgr.J00041, Eucgr.J00045, Eucgr.J00047, Eucgr.J00048, Eucgr.J00052, Eucgr.J00053, Eucgr.J00054, Eucgr.J00056, Eucgr.J00060, Eucgr.J00067, Eucgr.J00068, Eucgr.J00070, Eucgr.J00085, Eucgr.J00087, Eucgr.J00089, Eucgr.J00093, Eucgr.J00094, Eucgr.J00096, Eucgr.J00097, Eucgr.J00105, Eucgr.J00108, Eucgr.J00109, Eucgr.J00110, Eucgr.J00113, Eucgr.J00117,
Eucgr.J00120, Eucgr.J00124, Eucgr.J00127, Eucgr.J00135, Eucgr.J00138, Eucgr.J00145, Eucgr.J00153, Eucgr.J00154, Eucgr.J00158, Eucgr.J00159, Eucgr.J00160, Eucgr.J00161, Eucgr.J00163, Eucgr.J00165, Eucgr.J00167, Eucgr.J00174, Eucgr.J00176, Eucgr.J00177, Eucgr.J00178, Eucgr.J00180, Eucgr.J00182, Eucgr.J00183, Eucgr.J00190, Eucgr.J00191, Eucgr.J00193,
Eucgr.J00194, Eucgr.J00201, Eucgr.J00202, Eucgr.J00208, Eucgr.J00211, Eucgr.J00214, Eucgr.J00217, Eucgr.J00222, Eucgr.J00224, Eucgr.J00225, Eucgr.J00226, Eucgr.J00232, Eucgr.J00240, Eucgr.J00246, Eucgr.J00250, Eucgr.J00253, Eucgr.J00254, Eucgr.J00258, Eucgr.J00259, Eucgr.J00263, Eucgr.J00266, Eucgr.J00268, Eucgr.J00269, Eucgr.J00271, Eucgr.J00272,
Eucgr.J00275, Eucgr.J00276, Eucgr.J00279, Eucgr.J00282, Eucgr.J00290, Eucgr.J00292, Eucgr.J00304, Eucgr.J00307, Eucgr.J00311, Eucgr.J00312, Eucgr.J00316, Eucgr.J00319, Eucgr.J00320, Eucgr.J00322, Eucgr.J00327, Eucgr.J00328, Eucgr.J00332, Eucgr.J00335, Eucgr.J00339, Eucgr.J00340, Eucgr.J00341, Eucgr.J00342, Eucgr.J00344, Eucgr.J00346, Eucgr.J00350,
Eucgr.J00353, Eucgr.J00358, Eucgr.J00363, Eucgr.J00364, Eucgr.J00365, Eucgr.J00367, Eucgr.J00370, Eucgr.J00375, Eucgr.J00376, Eucgr.J00380, Eucgr.J00381, Eucgr.J00382, Eucgr.J00388, Eucgr.J00392, Eucgr.J00400, Eucgr.J00404, Eucgr.J00408, Eucgr.J00409, Eucgr.J00410, Eucgr.J00411, Eucgr.J00413, Eucgr.J00414, Eucgr.J00416, Eucgr.J00421, Eucgr.J00424,
Eucgr.J00427, Eucgr.J00428, Eucgr.J00430, Eucgr.J00433, Eucgr.J00441, Eucgr.J00445, Eucgr.J00446, Eucgr.J00447, Eucgr.J00457, Eucgr.J00458, Eucgr.J00459, Eucgr.J00460, Eucgr.J00466, Eucgr.J00479, Eucgr.J00485, Eucgr.J00494, Eucgr.J00497, Eucgr.J00499, Eucgr.J00501, Eucgr.J00503, Eucgr.J00509, Eucgr.J00515, Eucgr.J00519, Eucgr.J00520, Eucgr.J00525,
Eucgr.J00528, Eucgr.J00533, Eucgr.J00535, Eucgr.J00539, Eucgr.J00540, Eucgr.J00541, Eucgr.J00546, Eucgr.J00550, Eucgr.J00558, Eucgr.J00560, Eucgr.J00566, Eucgr.J00574, Eucgr.J00577, Eucgr.J00579, Eucgr.J00580, Eucgr.J00585, Eucgr.J00586, Eucgr.J00587, Eucgr.J00588, Eucgr.J00594, Eucgr.J00598, Eucgr.J00600, Eucgr.J00602, Eucgr.J00605, Eucgr.J00614,
Eucgr.J00618, Eucgr.J00620, Eucgr.J00626, Eucgr.J00628, Eucgr.J00632, Eucgr.J00633, Eucgr.J00637, Eucgr.J00639, Eucgr.J00641, Eucgr.J00643, Eucgr.J00645, Eucgr.J00647, Eucgr.J00650, Eucgr.J00651, Eucgr.J00661, Eucgr.J00663, Eucgr.J00664, Eucgr.J00665, Eucgr.J00666, Eucgr.J00667, Eucgr.J00674, Eucgr.J00675, Eucgr.J00679, Eucgr.J00681, Eucgr.J00682,
Eucgr.J00689, Eucgr.J00691, Eucgr.J00697, Eucgr.J00699, Eucgr.J00701, Eucgr.J00702, Eucgr.J00703, Eucgr.J00717, Eucgr.J00721, Eucgr.J00724, Eucgr.J00727, Eucgr.J00728, Eucgr.J00729, Eucgr.J00734, Eucgr.J00735, Eucgr.J00737, Eucgr.J00738, Eucgr.J00739, Eucgr.J00743, Eucgr.J00745, Eucgr.J00747, Eucgr.J00752, Eucgr.J00760, Eucgr.J00762, Eucgr.J00763,
Eucgr.J00765, Eucgr.J00766, Eucgr.J00769, Eucgr.J00770, Eucgr.J00771, Eucgr.J00773, Eucgr.J00778, Eucgr.J00783, Eucgr.J00786, Eucgr.J00787, Eucgr.J00788, Eucgr.J00793, Eucgr.J00795, Eucgr.J00797, Eucgr.J00809, Eucgr.J00813, Eucgr.J00814, Eucgr.J00816, Eucgr.J00819, Eucgr.J00822, Eucgr.J00835, Eucgr.J00840, Eucgr.J00841, Eucgr.J00842, Eucgr.J00845,
Eucgr.J00847, Eucgr.J00849, Eucgr.J00851, Eucgr.J00852, Eucgr.J00853, Eucgr.J00854, Eucgr.J00856, Eucgr.J00863, Eucgr.J00865, Eucgr.J00867, Eucgr.J00868, Eucgr.J00871, Eucgr.J00872, Eucgr.J00874, Eucgr.J00883, Eucgr.J00886, Eucgr.J00890, Eucgr.J00893, Eucgr.J00894, Eucgr.J00896, Eucgr.J00900, Eucgr.J00901, Eucgr.J00902, Eucgr.J00906, Eucgr.J00908,
Eucgr.J00912, Eucgr.J00913, Eucgr.J00914, Eucgr.J00917, Eucgr.J00922, Eucgr.J00924, Eucgr.J00925, Eucgr.J00926, Eucgr.J00927, Eucgr.J00928, Eucgr.J00930, Eucgr.J00932, Eucgr.J00934, Eucgr.J00935, Eucgr.J00936, Eucgr.J00939, Eucgr.J00942, Eucgr.J00944, Eucgr.J00946, Eucgr.J00950, Eucgr.J00952, Eucgr.J00953, Eucgr.J00958, Eucgr.J00964, Eucgr.J00966,
Eucgr.J00970, Eucgr.J00973, Eucgr.J00976, Eucgr.J00977, Eucgr.J00979, Eucgr.J00982, Eucgr.J00985, Eucgr.J00987, Eucgr.J00989, Eucgr.J00991, Eucgr.J00993, Eucgr.J01001, Eucgr.J01002, Eucgr.J01006, Eucgr.J01016, Eucgr.J01017, Eucgr.J01018, Eucgr.J01019, Eucgr.J01022, Eucgr.J01027, Eucgr.J01031, Eucgr.J01033, Eucgr.J01036, Eucgr.J01037, Eucgr.J01038,
Eucgr.J01039, Eucgr.J01047, Eucgr.J01051, Eucgr.J01057, Eucgr.J01059, Eucgr.J01063, Eucgr.J01064, Eucgr.J01066, Eucgr.J01067, Eucgr.J01068, Eucgr.J01071, Eucgr.J01072, Eucgr.J01074, Eucgr.J01080, Eucgr.J01082, Eucgr.J01083, Eucgr.J01084, Eucgr.J01092, Eucgr.J01102, Eucgr.J01108, Eucgr.J01109, Eucgr.J01115, Eucgr.J01116, Eucgr.J01118, Eucgr.J01119,
Eucgr.J01120, Eucgr.J01124, Eucgr.J01132, Eucgr.J01138, Eucgr.J01142, Eucgr.J01143, Eucgr.J01144, Eucgr.J01155, Eucgr.J01158, Eucgr.J01164, Eucgr.J01168, Eucgr.J01170, Eucgr.J01171, Eucgr.J01177, Eucgr.J01178, Eucgr.J01180, Eucgr.J01182, Eucgr.J01184, Eucgr.J01185, Eucgr.J01190, Eucgr.J01192, Eucgr.J01193, Eucgr.J01195, Eucgr.J01196, Eucgr.J01198,
Eucgr.J01199, Eucgr.J01202, Eucgr.J01205, Eucgr.J01208, Eucgr.J01214, Eucgr.J01215, Eucgr.J01217, Eucgr.J01219, Eucgr.J01221, Eucgr.J01222, Eucgr.J01225, Eucgr.J01228, Eucgr.J01231, Eucgr.J01232, Eucgr.J01236, Eucgr.J01237, Eucgr.J01238, Eucgr.J01252, Eucgr.J01253, Eucgr.J01254, Eucgr.J01256, Eucgr.J01257, Eucgr.J01259, Eucgr.J01264, Eucgr.J01270,
Eucgr.J01273, Eucgr.J01274, Eucgr.J01275, Eucgr.J01280, Eucgr.J01288, Eucgr.J01291, Eucgr.J01300, Eucgr.J01312, Eucgr.J01321, Eucgr.J01326, Eucgr.J01330, Eucgr.J01335, Eucgr.J01338, Eucgr.J01339, Eucgr.J01341, Eucgr.J01345, Eucgr.J01347, Eucgr.J01349, Eucgr.J01350, Eucgr.J01354, Eucgr.J01355, Eucgr.J01364, Eucgr.J01366, Eucgr.J01368, Eucgr.J01370,
Eucgr.J01371, Eucgr.J01372, Eucgr.J01378, Eucgr.J01381, Eucgr.J01383, Eucgr.J01384, Eucgr.J01386, Eucgr.J01391, Eucgr.J01393, Eucgr.J01401, Eucgr.J01404, Eucgr.J01407, Eucgr.J01408, Eucgr.J01410, Eucgr.J01412, Eucgr.J01413, Eucgr.J01414, Eucgr.J01415, Eucgr.J01420, Eucgr.J01424, Eucgr.J01438, Eucgr.J01439, Eucgr.J01441, Eucgr.J01445, Eucgr.J01451,
Eucgr.J01455, Eucgr.J01458, Eucgr.J01459, Eucgr.J01462, Eucgr.J01473, Eucgr.J01475, Eucgr.J01476, Eucgr.J01478, Eucgr.J01482, Eucgr.J01483, Eucgr.J01485, Eucgr.J01491, Eucgr.J01492, Eucgr.J01494, Eucgr.J01495, Eucgr.J01496, Eucgr.J01502, Eucgr.J01504, Eucgr.J01506, Eucgr.J01509, Eucgr.J01512, Eucgr.J01514, Eucgr.J01516, Eucgr.J01522, Eucgr.J01532,
Eucgr.J01539, Eucgr.J01541, Eucgr.J01547, Eucgr.J01568, Eucgr.J01570, Eucgr.J01590, Eucgr.J01594, Eucgr.J01595, Eucgr.J01597, Eucgr.J01599, Eucgr.J01600, Eucgr.J01601, Eucgr.J01603, Eucgr.J01604, Eucgr.J01605, Eucgr.J01606, Eucgr.J01610, Eucgr.J01613, Eucgr.J01614, Eucgr.J01615, Eucgr.J01616, Eucgr.J01619, Eucgr.J01620, Eucgr.J01621, Eucgr.J01622,
Eucgr.J01625, Eucgr.J01628, Eucgr.J01630, Eucgr.J01631, Eucgr.J01637, Eucgr.J01640, Eucgr.J01646, Eucgr.J01648, Eucgr.J01650, Eucgr.J01653, Eucgr.J01654, Eucgr.J01656, Eucgr.J01658, Eucgr.J01659, Eucgr.J01660, Eucgr.J01662, Eucgr.J01663, Eucgr.J01667, Eucgr.J01681, Eucgr.J01683, Eucgr.J01685, Eucgr.J01688, Eucgr.J01689, Eucgr.J01693, Eucgr.J01702,
Eucgr.J01707, Eucgr.J01712, Eucgr.J01719, Eucgr.J01724, Eucgr.J01726, Eucgr.J01728, Eucgr.J01729, Eucgr.J01748, Eucgr.J01749, Eucgr.J01751, Eucgr.J01752, Eucgr.J01753, Eucgr.J01759, Eucgr.J01761, Eucgr.J01762, Eucgr.J01764, Eucgr.J01766, Eucgr.J01769, Eucgr.J01770, Eucgr.J01775, Eucgr.J01778, Eucgr.J01786, Eucgr.J01801, Eucgr.J01803, Eucgr.J01804,
Eucgr.J01813, Eucgr.J01820, Eucgr.J01821, Eucgr.J01825, Eucgr.J01830, Eucgr.J01834, Eucgr.J01844, Eucgr.J01853, Eucgr.J01860, Eucgr.J01861, Eucgr.J01862, Eucgr.J01871, Eucgr.J01875, Eucgr.J01880, Eucgr.J01883, Eucgr.J01897, Eucgr.J01906, Eucgr.J01912, Eucgr.J01918, Eucgr.J01924, Eucgr.J01931, Eucgr.J01939, Eucgr.J01942, Eucgr.J01947, Eucgr.J01949,
Eucgr.J01951, Eucgr.J01953, Eucgr.J01954, Eucgr.J01956, Eucgr.J01974, Eucgr.J01984, Eucgr.J01987, Eucgr.J01993, Eucgr.J01994, Eucgr.J01995, Eucgr.J02002, Eucgr.J02003, Eucgr.J02011, Eucgr.J02029, Eucgr.J02035, Eucgr.J02036, Eucgr.J02038, Eucgr.J02041, Eucgr.J02045, Eucgr.J02046, Eucgr.J02047, Eucgr.J02054, Eucgr.J02055, Eucgr.J02058, Eucgr.J02059,
Eucgr.J02068, Eucgr.J02070, Eucgr.J02071, Eucgr.J02072, Eucgr.J02075, Eucgr.J02078, Eucgr.J02081, Eucgr.J02084, Eucgr.J02088, Eucgr.J02089, Eucgr.J02090, Eucgr.J02091, Eucgr.J02093, Eucgr.J02110, Eucgr.J02111, Eucgr.J02112, Eucgr.J02120, Eucgr.J02122, Eucgr.J02127, Eucgr.J02129, Eucgr.J02134, Eucgr.J02135, Eucgr.J02139, Eucgr.J02145, Eucgr.J02152,
Eucgr.J02153, Eucgr.J02155, Eucgr.J02157, Eucgr.J02158, Eucgr.J02161, Eucgr.J02163, Eucgr.J02166, Eucgr.J02178, Eucgr.J02187, Eucgr.J02195, Eucgr.J02205, Eucgr.J02206, Eucgr.J02207, Eucgr.J02208, Eucgr.J02209, Eucgr.J02212, Eucgr.J02213, Eucgr.J02214, Eucgr.J02215, Eucgr.J02221, Eucgr.J02223, Eucgr.J02225, Eucgr.J02231, Eucgr.J02233, Eucgr.J02238,
Eucgr.J02241, Eucgr.J02242, Eucgr.J02246, Eucgr.J02247, Eucgr.J02252, Eucgr.J02254, Eucgr.J02255, Eucgr.J02257, Eucgr.J02260, Eucgr.J02261, Eucgr.J02263, Eucgr.J02267, Eucgr.J02274, Eucgr.J02278, Eucgr.J02281, Eucgr.J02284, Eucgr.J02285, Eucgr.J02286, Eucgr.J02288, Eucgr.J02293, Eucgr.J02300, Eucgr.J02302, Eucgr.J02308, Eucgr.J02310, Eucgr.J02311,
Eucgr.J02317, Eucgr.J02319, Eucgr.J02322, Eucgr.J02324, Eucgr.J02331, Eucgr.J02338, Eucgr.J02339, Eucgr.J02349, Eucgr.J02353, Eucgr.J02354, Eucgr.J02360, Eucgr.J02374, Eucgr.J02384, Eucgr.J02390, Eucgr.J02393, Eucgr.J02397, Eucgr.J02398, Eucgr.J02399, Eucgr.J02401, Eucgr.J02409, Eucgr.J02411, Eucgr.J02414, Eucgr.J02423, Eucgr.J02426, Eucgr.J02427,
Eucgr.J02428, Eucgr.J02431, Eucgr.J02432, Eucgr.J02435, Eucgr.J02440, Eucgr.J02450, Eucgr.J02451, Eucgr.J02452, Eucgr.J02455, Eucgr.J02459, Eucgr.J02460, Eucgr.J02462, Eucgr.J02467, Eucgr.J02468, Eucgr.J02469, Eucgr.J02471, Eucgr.J02474, Eucgr.J02480, Eucgr.J02481, Eucgr.J02487, Eucgr.J02488, Eucgr.J02490, Eucgr.J02492, Eucgr.J02495, Eucgr.J02497,
Eucgr.J02500, Eucgr.J02501, Eucgr.J02505, Eucgr.J02513, Eucgr.J02514, Eucgr.J02517, Eucgr.J02521, Eucgr.J02525, Eucgr.J02529, Eucgr.J02539, Eucgr.J02540, Eucgr.J02541, Eucgr.J02551, Eucgr.J02553, Eucgr.J02565, Eucgr.J02567, Eucgr.J02573, Eucgr.J02574, Eucgr.J02579, Eucgr.J02580, Eucgr.J02582, Eucgr.J02585, Eucgr.J02589, Eucgr.J02590, Eucgr.J02592
